A KEGG organism pathway
Organism: Bacillus aerophilus (Prokaryotes > Bacteria > Bacilli > Bacillus)
Projected from a reference pathway through KEGG orthologs, so not all of it need apply to this organism.

Genes
  BAE_01295: DNA polymerase III subunit alpha [K02337; EC 2.7.7.7]
  polC (BAE_15680): PolC-type DNA polymerase III [K03763; EC 2.7.7.7]
  BAE_07670: DNA polymerase III subunit gamma/tau [K02343; EC 2.7.7.7]
  BAE_07755: DNA polymerase III subunit delta' [K02341; EC 2.7.7.7]
  BAE_19355: DNA polymerase III subunit delta [K02340; EC 2.7.7.7]
  BAE_07540: DNA polymerase III subunit beta [K02338; EC 2.7.7.7]
  BAE_07325: replicative DNA helicase [K02314; EC 5.6.2.3]
  dnaB (BAE_19710): replicative DNA helicase [K02314; EC 5.6.2.3]
  BAE_19180: DNA primase [K02316; EC 2.7.7.101]
  BAE_07440: single-stranded DNA-binding protein [K03111]
  BAE_17550: hypothetical protein [K03469; EC 3.1.26.4]
  rnhA (BAE_17560): ribonuclease HI [K03469; EC 3.1.26.4]
  BAE_15415: ribonuclease HII [K03470; EC 3.1.26.4]
  BAE_01085: ribonuclease HIII [K03471; EC 3.1.26.4]
  BAE_01225: DNA polymerase I [K02335; EC 2.7.7.7]
  ligA (BAE_10955): NAD-dependent DNA ligase LigA [K01972; EC 6.5.1.2]

Name of this pathway: DNA replication - Bacillus aerophilus
KEGG pathway baer03030
Class: Genetic Information Processing > Replication and repair
